Hopanoid biosynthesis in Paenibacillus dendrobii

Class: Secondary metabolite biosynthesis. Proteins placed by automatic annotation (unreviewed entries).

Other members. Genes: shc (GRF59_03980, A0A7X3IF61)
